One subsystem of EMBL GEMs Pelodictyon phaeoclathratiforme BU 1, a genome-scale metabolic model of Pelodictyon phaeoclathratiforme BU 1: 20 reactions and 6 genes.
The model file names no subsystems; reactions are grouped by the subsystem or pathway that their identifiers have in BiGG, VMH, KEGG or MetaCyc, so a group may be only a fragment of its pathway.

1. 3OXOADPt LPAREN ex RPAREN
   3-Oxoadipate [extracellular space] <=> 3-Oxoadipate [periplasm]

2. Arsenate transporter (extracellular to periplasm)
   Arsenate [extracellular space] <=> Arsenate [periplasm]
   Genes: WP_012508362.1 or WP_012509080.1

3. Fatty acid (dodecanoate) transport via facilitated irreversible diffusion (extracellular to periplasm)
   Dodecanoate (n-C12:0) [extracellular space] => Dodecanoate (n-C12:0) [periplasm]
   Genes: WP_012509000.1

4. Fe-enterobactin transport via ton system (extracellular)
   Fe-enterobactin [extracellular space] + H+ [periplasm] => H+ [cytosol] + Fe-enterobactin [periplasm]

5. Guanine transport via diffusion (extracellular to periplasm)
   Guanine [extracellular space] <=> Guanine [periplasm]
   Genes: WP_012508362.1 or WP_012509080.1

6. Hexadecanoate transport via facilitated irreversible diffusion (extracellular to periplasm)
   Hexadecanoate (n-C16:0) [extracellular space] => Hexadecanoate (n-C16:0) [periplasm]
   Genes: WP_012509000.1

7. Hexadecenoate transport via facilitated irreversible diffusion (extracellular to periplasm)
   Hexadecenoate (n-C16:1) [extracellular space] => Hexadecenoate (n-C16:1) [periplasm]
   Genes: WP_012509000.1

8. KDO(2)-lipid IV A transport via vector (periplasm to extracellular)
   KDO(2)-lipid IV(A) [periplasm] => KDO(2)-lipid IV(A) [extracellular space]

9. Octadecanoate transport via facilitated irreversible diffusion (extracellular to periplasm)
   Octadecanoate (n-C18:0) [extracellular space] => Octadecanoate (n-C18:0) [periplasm]
   Genes: WP_012509000.1

10. Octadecenoate (n-C18:1) transport via facilitated irreversible diffusion (extracellular to periplasm)
   Octadecenoate (n-C18:1) [extracellular space] => Octadecenoate (n-C18:1) [periplasm]
   Genes: WP_012509000.1

11. Oxalate:Formate antiporter (extracellular to periplasm)
   Oxalate [extracellular space] <=> Oxalate [periplasm]
   Genes: WP_012508362.1 or WP_012509080.1

12. Protoheme transport irreversible out via diffusion (periplasm to extracellular)
   Protoheme [periplasm] => Protoheme [extracellular space]

13. Salmochelin S4 Fe III transport via ton system extracellular
   H+ [periplasm] + Salmochelin-S4-Fe-III [extracellular space] => H+ [cytosol] + Salmochelin-S4-Fe-III [periplasm]

14. Toluene  outer membrane porin transport
   Toluene [extracellular space] <=> Toluene [periplasm]
   Genes: WP_012508362.1 or WP_012509080.1

15. Tetradecanoate transport via facilitated irreversible diffusion (extracellular to periplasm)
   Tetradecanoate (n-C14:0) [extracellular space] => Tetradecanoate (n-C14:0) [periplasm]
   Genes: WP_012509000.1

16. Tetradecenoate transport via facilitated irreversible diffusion (extracellular to periplasm)
   Tetradecenoate (n-C14:1) [extracellular space] => Tetradecenoate (n-C14:1) [periplasm]
   Genes: WP_012509000.1

17. Novobiocin transport via diffusion (extracellular to periplasm)
   Novobiocin [extracellular space] <=> Novobiocin [periplasm]
   Genes: none (spontaneous)

18. Novobiocin transport via TolC system
   H+ [periplasm] + Novobiocin [periplasm] => H+ [cytosol] + Novobiocin [extracellular space]
   Genes: WP_012506974.1 and WP_012507205.1 and WP_012508398.1

19. Rifampin transport via diffusion (extracellular to periplasm)
   Rifampin [extracellular space] <=> Rifampin [periplasm]
   Genes: none (spontaneous)

20. Rifampin transport via TolC system
   H+ [periplasm] + Rifampin [periplasm] => H+ [cytosol] + Rifampin [extracellular space]
   Genes: WP_012506974.1 and WP_012507205.1 and WP_012508398.1

Genes: WP_012508362.1, WP_012509080.1, WP_012509000.1, WP_012506974.1, WP_012507205.1, WP_012508398.1

Subsystem: Transport, Outer Membrane